EMBL GEMs Prauserella marina DSM 45268: Fatty acid activation
Organism: Prauserella marina DSM 45268
6 reactions and 8 genes.
The model file names no subsystems; reactions are grouped by the subsystem or pathway that their identifiers have in BiGG, VMH, KEGG or MetaCyc, so a group may be only a fragment of its pathway.

reaction | equation | compartment | EC | gene rule | PMID
FACOAL160: Fatty acid  CoA ligase  hexadecanoate | ATP + CoA + Hexadecanoate (n-C16:0) → AMP + Palmitoyl-CoA (n-C16:0CoA) + Diphosphate | cytosol | 6.2.1.3 | WP_091795179.1 or WP_091795583.1 or WP_091795625.1 or WP_091795807.1 or WP_091803396.1 or WP_091806083.1 or WP_091806095.1 or WP_091809445.1 | -
FACOAL161: Fatty acid  CoA ligase  hexadecenoate | ATP + CoA + Hexadecenoate (n-C16:1) → AMP + Hexadecenoyl-CoA (n-C16:1CoA) + Diphosphate | cytosol | - | WP_091795583.1 or WP_091795625.1 or WP_091803396.1 or WP_091806083.1 or WP_091809445.1 | -
FACOAL180: Fatty acid  CoA ligase  octadecanoate | ATP + CoA + Octadecanoate (n-C18:0) → AMP + Diphosphate + Stearoyl-CoA (n-C18:0CoA) | cytosol | 6.2.1.3 | WP_091809445.1 | -
FACOAL181: Fatty acid  CoA ligase  octadecenoate | ATP + CoA + Octadecenoate (n-C18:1) → AMP + Octadecenoyl-CoA (n-C18:1CoA) + Diphosphate | cytosol | - | WP_091795583.1 or WP_091795625.1 or WP_091803396.1 or WP_091806083.1 or WP_091809445.1 | -
FACOAL200: Fatty-acid--CoA ligase | ATP + CoA + Arachidic acid → AMP + Diphosphate + Arachidyl coenzyme A | cytosol | - | WP_091809445.1 | -
FACOAL80: Fatty-acid--CoA ligase (octanoate) | ATP + CoA + Octanoate (n-C8:0) → AMP + Octanoyl-CoA (n-C8:0CoA) + Diphosphate | cytosol | 6.2.1.3 | WP_091809445.1 | -

Genes: WP_091795179.1, WP_091795583.1, WP_091795625.1, WP_091795807.1, WP_091803396.1, WP_091806083.1, WP_091806095.1, WP_091809445.1